Organism: Moraxella lacunata. Proteins placed by automatic annotation (unreviewed entries).

Member: 3-deoxy-8-phosphooctulonate synthase (EC 2.5.1.55). Genes: kdsA (NCTC7911_01312, A0A378QH09)
  D-arabinose 5-phosphate + phosphoenolpyruvate + H2O = 3-deoxy-alpha-D-manno-2-octulosonate-8-phosphate + phosphate [RHEA:14053]

Pathway: lipopolysaccharide biosynthesis (bacterial outer membrane biogenesis) in Moraxella lacunata.
